Cysteine Metabolism in Corynebacterium cystitidis DSM 20524
Subsystem of EMBL GEMs Corynebacterium cystitidis DSM 20524, a genome-scale metabolic model of Corynebacterium cystitidis DSM 20524. It holds 8 reactions and 12 genes.
The model file names no subsystems; reactions are grouped by the subsystem or pathway that their identifiers have in BiGG, VMH, KEGG or MetaCyc, so a group may be only a fragment of its pathway.

- Cys-Gly + H2O → L-Cysteine + Glycine in the cytosol. Alanyl aminopeptidase (cys-gly) (EC 3.4.13.18), encoded by WP_092254428.1 or WP_092257163.1 or WP_092260562.1.
- L-Cysteine + H2O → Hydrogen sulfide + Ammonium + Pyruvate in the cytosol. Cysteine Desulfhydrase (EC 4.4.1.8), encoded by WP_092258771.1.
- O-Acetyl-L-serine + Hydrogen sulfide → Acetate + L-Cysteine + H+ in the cytosol. Cysteine synthase (EC 2.5.1.65), encoded by WP_092260684.1.
- ATP + GTP + H2O + Sulfate → Adenosine 5'-phosphosulfate + GDP + Phosphate + Diphosphate in the cytosol. Sulfate adenyltransferase (EC 2.7.7.4), encoded by WP_092256498.1 or (WP_092258028.1 and WP_092258030.1).
- Adenosine 5'-phosphosulfate + ATP → ADP + H+ + 3'-Phosphoadenylyl sulfate in the cytosol. Adenylyl-sulfate kinase (EC 2.7.1.25), encoded by WP_092258028.1 and WP_092258030.1.
- 3'-Phosphoadenylyl sulfate + Reduced thioredoxin → 2 H+ + Adenosine 3',5'-bisphosphate + Sulfite + Oxidized thioredoxin in the cytosol. Phosphoadenylyl-sulfate reductase (thioredoxin) (EC 1.8.4.8), encoded by WP_092258033.1 or WP_092259769.1.
- H2O + Adenosine 3',5'-bisphosphate → AMP + Phosphate in the cytosol. 3',5'-bisphosphate nucleotidase (EC 3.1.3.7), encoded by WP_092258752.1.
- Acetyl-CoA + L-Serine ⇌ O-Acetyl-L-serine + CoA in the cytosol. Serine O-acetyltransferase (EC 2.3.1.30), encoded by WP_092260682.1.